A KEGG organism pathway
Organism: Pseudopodoces humilis (Tibetan ground-tit) (Eukaryotes > Animals > Birds > Passeriformes)
Genes are placed on KEGG's reference pathway by orthology. The organism may not use every step.

## Interactions and regulation (reference wiring, genes placed by orthology)
BMP2 group (BMP2, BMP4, BMP6, LOC102111754, LOC102113643) activates BMPR1A/BMPR1B/ACVR1.
BMPR1A/BMPR1B/ACVR1 activates SMAD1/SMAD5/SMAD9 by phosphorylation.
BMPR1A/BMPR1B/ACVR1 binds BMPR2/ACVR2A and the complex of HJV + NEO1.
INHBB activates BMPR1A/BMPR1B/ACVR1.
The complex of SMAD4/102111851 [SMAD4] + SMAD1/SMAD5/SMAD9 induces expression of HAMP.
The complex of Fe3+ + TF activates TFRC.
TFRC activates TFR2.
TFR2 binds HJV.
Fe3+ binds TF.
NEO1 binds HJV.
RGMA/RGMB binds BMPR1A/BMPR1B/ACVR1.
SMAD1/SMAD5/SMAD9 activates SMAD4/102111851 [SMAD4].
GREM1/GREM2 inhibits BMP4 group (BMP2, BMP4, BMP5, BMP6, BMP7, GDF5, GDF6, GDF7, AMH, LOC102111754, LOC102113643, LOC102113016).
BMP4 group activates BMPR2/AMHR2.
NBL1 inhibits BMP4 group.
CHRD inhibits BMP4 group.
LOC102111754 group (BMP2, BMP4, LOC102111754, LOC102113643) activates BMPR1A/BMPR1B/ACVR1.
NOG/102112804 [NOG] inhibits BMP4 group.
BAMBI inhibits BMPR1A/BMPR1B/ACVR1.
The complex of SMAD4/102111851 [SMAD4] + SMAD1/SMAD5/SMAD9 induces expression of ID1 group (ID1, ID2, ID3, ID4).
MAPK1 inhibits SMAD1/SMAD5/SMAD9 and SMAD2/SMAD3.
SMAD2/SMAD3 activates SMAD4/102111851 [SMAD4].
THBS1 inhibits LTBP1.
LTBP1 inhibits TGFB1/TGFB2/TGFB3.
TGFB1/TGFB2/TGFB3 activates TGFBR2/102099204 [TGFBR2].
TGFBR2/102099204 [TGFBR2] activates RHOA and PPP2R1A/PPP2CA/PPP2CB.
PPP2R1A/PPP2CA/PPP2CB activates RPS6KB1/RPS6KB2 by dephosphorylation.
RHOA activates ROCK1.
DCN inhibits TGFB1/TGFB2/TGFB3.
IFNG indirectly activates SMAD6/SMAD7/LOC102101806.
SMAD6/SMAD7/LOC102101806 inhibits SMAD2/SMAD3 and SMAD1/SMAD5/SMAD9.
SMAD6/SMAD7/LOC102101806 binds SMURF2/SMURF1.
SMURF2/SMURF1 inhibits the complex of TGFBR2/102099204 [TGFBR2] + TGFBR1.
BAMBI inhibits TGFBR1.
TGFBR1 activates SMAD2/SMAD3 by phosphorylation.
ZFYVE9/ZFYVE16 dissociates from SMAD2/SMAD3.
The complex of SMAD4/102111851 [SMAD4] + SMAD2/SMAD3 activates the complex of TFDP1 + E2F5/E2F4 + RBL1.
The complex of TFDP1 + E2F5/E2F4 + RBL1 represses expression of MYC.
MYC inhibits 102111222 [CDKN2B]/102111403 [CDKN2B].
The complex of SKP1 + CUL1 + RBX1 inhibits SMAD2/SMAD3.
SKI binds the complex of NCOR1 + SKIL + HDAC1/HDAC2 + SIN3A.
The complex of SKI + NCOR1 + SKIL + HDAC1/HDAC2 + SIN3A inhibits SMAD4/102111851 [SMAD4].
FMOD inhibits TGFB1/TGFB2/TGFB3.
LRRC32 group (LRRC32, NRROS, LOC102102087, LOC102102817) activates TGFB1/TGFB2/TGFB3 by binding.
TGIF1/TGIF2 inhibits SMAD2/SMAD3.
The complex of SP1 + EP300/CREBBP induces expression of 102111222 [CDKN2B]/102111403 [CDKN2B].
FST inhibits INHBA group (INHBA, INHBB, INHBC, 102099543 [INHBE]).
INHBA group activates ACVR2A/ACVR2B.
INHBA group inhibits TGFB1/TGFB2/TGFB3 and NODAL.
NODAL activates ACVR2A/ACVR2B.
LEFTY1 inhibits TGFB1/TGFB2/TGFB3 and NODAL.
BAMBI inhibits ACVR1/ACVR1B.
ACVR1/ACVR1B activates SMAD2/SMAD3 by phosphorylation.
ACVR1B/ACVR1C activates SMAD2/SMAD3 by phosphorylation.
The complex of SMAD4/102111851 [SMAD4] + SMAD2/SMAD3 induces expression of PITX2.

## Genes
IFNG (102099074): interferon gamma [K04687]
PPP2R1A (102099118): serine/threonine-protein phosphatase 2A 65 kDa regulatory subunit A alpha isoform [K03456]
INHBC (102099184): inhibin beta C chain [K22688]
102099204: TGF-beta receptor type-2-like [K04388; EC 2.7.11.30]
102099543: inhibin beta C chain-like [K22689]
GDF5 (102099547): growth/differentiation factor 5 [K04664]
GDF7 (102099570): growth/differentiation factor 7 [K20013]
ID4 (102099633): DNA-binding protein inhibitor ID-4 isoform X2 [K17695]
FMOD (102099713): fibromodulin [K08121]
SKP1 (102099878): S-phase kinase-associated protein 1 [K03094]
RGMB (102099916): RGM domain family member B [K06847]
GDF6 (102100046): growth/differentiation factor 6 [K20012]
SMAD7 (102100143): mothers against decapentaplegic homolog 7 [K19631]
PPP2CA (102100299): serine/threonine-protein phosphatase 2A catalytic subunit alpha isoform [K04382; EC 3.1.3.16]
TFR2 (102100457): transferrin receptor protein 2 [K23910]
RPS6KB1 (102100544): ribosomal protein S6 kinase beta-1 [K04688; EC 2.7.11.1]
CUL1 (102100590): cullin-1 isoform X2 [K03347]
TFRC (102100671): transferrin receptor protein 1 [K06503]
SMAD2 (102100805): mothers against decapentaplegic homolog 2 isoform X1 [K04500]
ROCK1 (102100951): rho-associated protein kinase 1 isoform X1 [K04514; EC 2.7.11.39]
ID3 (102100992): DNA-binding protein inhibitor ID-3 [K17694]
BMP6 (102101166): bone morphogenetic protein 6 [K16620]
BMP2 (102101225): bone morphogenetic protein 2 [K21283]
E2F5 (102101691): transcription factor E2F5 [K04682]
RGMA (102101767): repulsive guidance molecule A [K23096]
LOC102101806 (102101806): mothers against decapentaplegic homolog 6 [K04677]
NBL1 (102102028): neuroblastoma suppressor of tumorigenicity 1 [K19558]
LOC102102087 (102102087): transforming growth factor beta activator LRRC32 [K26316]
TGFB3 (102102248): transforming growth factor beta-3 [K13377]
GREM1 (102102303): gremlin-1 [K23318]
SMURF2 (102102573): E3 ubiquitin-protein ligase SMURF2 [K04678; EC 2.3.2.26]
INHBA (102102648): inhibin beta A chain [K04667]
HDAC1 (102102768): histone deacetylase 1 [K06067; EC 3.5.1.98]
TGIF2 (102102779): homeobox protein TGIF2 [K19553]
LOC102102817 (102102817): transforming growth factor beta activator LRRC32 [K26316]
MAPK1 (102102818): mitogen-activated protein kinase 1 [K04371; EC 2.7.11.24]
RBX1 (102102832): E3 ubiquitin-protein ligase RBX1 [K03868; EC 2.3.2.32]
FBN1 (102102996): fibrillin-1 [K06825]
ID1 (102103012): DNA-binding protein inhibitor ID-1 [K04680]
EP300 (102103022): histone acetyltransferase p300 [K04498; EC 2.3.1.48]
SKIL (102103315): ski-like protein [K18499]
RBL1 (102103337): retinoblastoma-like protein 1 isoform X3 [K04681]
BMPR1B (102103410): bone morphogenetic protein receptor type-1B [K13578; EC 2.7.11.30]
CHRD (102103434): chordin isoform X1 [K04657]
THBS1 (102103663): thrombospondin-1 [K16857]
ZFYVE9 (102103664): zinc finger FYVE domain-containing protein 9 [K04679]
CREBBP (102103796): CREB-binding protein isoform X2 [K04498; EC 2.3.1.48]
SMAD5 (102103977): mothers against decapentaplegic homolog 5 [K16790]
TGIF1 (102104194): homeobox protein TGIF1 isoform X1 [K19383]
SKI (102104230): ski oncogene [K26503]
RHOA (102104637): transforming protein RhoA [K04513]
HDAC2 (102104750): histone deacetylase 2 [K06067; EC 3.5.1.98]
FST (102105581): follistatin [K04661]
ACVR1B (102105645): activin receptor type-1B [K13567; EC 2.7.11.30]
BMP5 (102106092): bone morphogenetic protein 5 [K04663]
ACVR2B (102107002): activin receptor type-2B [K13596; EC 2.7.11.30]
HJV (102107017): hemojuvelin isoform X2 [K23100]
SMURF1 (102107051): E3 ubiquitin-protein ligase SMURF1 isoform X4 [K04678; EC 2.3.2.26]
NRROS (102107072): negative regulator of reactive oxygen species [K26317]
NEO1 (102107167): neogenin [K06766]
NCOR1 (102107181): nuclear receptor corepressor 1 isoform X1 [K04650]
NOG (102107184): noggin [K04658]
TF (102107738): serotransferrin [K14736]
ID2 (102107771): DNA-binding protein inhibitor ID-2 [K17693]
AMH (102107806): muellerian-inhibiting factor [K04665]
BMPR1A (102107888): bone morphogenetic protein receptor type-1A [K04673; EC 2.7.11.30]
RPS6KB2 (102108348): LOW QUALITY PROTEIN: ribosomal protein S6 kinase beta-2 [K04688; EC 2.7.11.1]
E2F4 (102108638): transcription factor E2F4 isoform X1 [K04682]
MYC (102108851): myc proto-oncogene protein [K04377]
PPP2CB (102109205): serine/threonine-protein phosphatase 2A catalytic subunit beta isoform [K04382; EC 3.1.3.16]
THSD4 (102109412): thrombospondin type-1 domain-containing protein 4 isoform X1 [K23377]
ACVR1 (102109524): activin receptor type-1 isoform X1 [K04675; EC 2.7.11.30]
INHBB (102110190): inhibin beta B chain [K22687]
BMPR2 (102110191): bone morphogenetic protein receptor type-2 [K04671; EC 2.7.11.30]
ACVR1C (102110252): activin receptor type-1C isoform X2 [K13568; EC 2.7.11.30]
BMP4 (102110411): bone morphogenetic protein 4 isoform X2 [K04662]
GREM2 (102110438): gremlin-2 isoform X2 [K23318]
BMP7 (102110458): bone morphogenetic protein 7 [K16621]
LRRC32 (102110472): leucine-rich repeat-containing protein 32 [K26316]
SMAD6 (102110637): mothers against decapentaplegic homolog 6 [K04677]
SMAD3 (102110827): mothers against decapentaplegic homolog 3 isoform X1 [K23605]
NODAL (102110926): nodal homolog [K04666]
102111222: cyclin-dependent kinase inhibitor 2B [K04685]
102111403: cyclin-dependent kinase inhibitor 2B [K04685]
TFDP1 (102111680): transcription factor Dp-1 isoform X1 [K04683]
LOC102111754 (102111754): bone morphogenetic protein 2-like [K21283]
102111851: mothers against decapentaplegic homolog 4 [K04501]
PITX2 (102112160): pituitary homeobox 2 isoform X2 [K04686]
TGFBR2 (102112281): TGF-beta receptor type-2 [K04388; EC 2.7.11.30]
SP1 (102112711): transcription factor Sp1 isoform X1 [K04684]
TGFB1 (102112781): transforming growth factor beta-1 [K13375]
SIN3A (102112801): paired amphipathic helix protein Sin3a [K11644]
102112804: noggin [K04658]
LOC102113016 (102113016): bone morphogenetic protein 8B [K16622]
DCN (102113049): decorin [K04660]
AMHR2 (102113091): anti-Muellerian hormone type-2 receptor [K04672; EC 2.7.11.30]
LTBP1 (102113133): latent transforming growth factor beta binding protein 1 [K19559]
SMAD9 (102113162): mothers against decapentaplegic homolog 9 isoform X1 [K16791]
ACVR2A (102113171): activin receptor type-2A [K04670; EC 2.7.11.30]
TGFBR1 (102113190): TGF-beta receptor type-1 isoform X1 [K04674; EC 2.7.11.30]
ZFYVE16 (102113332): zinc finger FYVE domain-containing protein 16 isoform X1 [K04679]
LOC102113643 (102113643): bone morphogenetic protein 2-like [K21283]
LEFTY1 (102113677): left-right determination factor 1 [K04668]
SMAD1 (102113684): mothers against decapentaplegic homolog 1 [K04676]
SMAD4 (102113882): mothers against decapentaplegic homolog 4 isoform X1 [K04501]
BAMBI (102114343): BMP and activin membrane-bound inhibitor homolog [K10162]
TGFB2 (102114598): transforming growth factor beta-2 [K13376]
HAMP (106628971): hepcidin [K23106]

## Compounds on the reference map, across all species
Fe3+

Name of this pathway: TGF-beta signaling pathway - Pseudopodoces humilis (Tibetan ground-tit)
KEGG pathway phi04350
Class: Environmental Information Processing > Signal transduction

The transforming growth factor-beta (TGF-beta) family members, which include TGF-betas, activins and bone morphogenetic proteins (BMPs), are structurally related secreted cytokines found in species ranging from worms and insects to mammals. A wide spectrum of cellular functions such as proliferation, apoptosis, differentiation and migration are regulated by TGF-beta family members. TGF-beta family member binds to the Type II receptor and recruits Type I, whereby Type II receptor phosphorylates and activates Type I. The Type I receptor, in turn, phosphorylates receptor-activated Smads ( R-Smads: Smad1, Smad2, Smad3, Smad5, and Smad8). Once phosphorylated, R-Smads associate with the co-mediator Smad, Smad4, and the heteromeric complex then translocates into the nucleus. In the nucleus, Smad complexes activate specific genes through cooperative interactions with other DNA-binding and coactivator (or co-repressor) proteins.

## Related pathways
MAPK signaling pathway; Cell cycle; Ubiquitin mediated proteolysis; Apoptosis
